Polypeptide chain elongation in Actinotalea fermentans

Class: Protein biosynthesis. Proteins placed by automatic annotation (unreviewed entries).

Other members. Genes: efp (AFE02nite_05970, A0A511YUJ3)
